RNA biosynthesis > transcriptional regulation > transcriptional repression > transcriptional repressor (NF-X1)
Malus domestica, MapMan bin assignment (PLAZA 5.0)

Identifier: 15.5.51.5
Parent bin: RNA biosynthesis > transcriptional regulation > transcriptional repression

Genes assigned to this bin (4):
MD00G1166700, MD06G1232100, MD07G1222000, MD14G1238900
